MapMan bin: Protein biosynthesis > aminoacyl-tRNA synthetase activities > glutamate-tRNA ligase
Species: Physcomitrium patens
Database: MapMan bin assignment (PLAZA 5.0)
Identifier: 17.2.7
Parent bin: Protein biosynthesis > aminoacyl-tRNA synthetase activities

Genes assigned to this bin (4):
- Pp3c12_18480
- LOC112278405 (glutamate--tRNA ligase, chloroplastic/mitochondrial)
- LOC112277462 (glutamate--tRNA ligase, cytoplasmic)
- Pp3c12_18499
